Tricarboxylic acid cycle in Streptomyces aquilus

Class: Carbohydrate metabolism. Proteins placed by automatic annotation (unreviewed entries).

Sub-pathway: isocitrate from oxaloacetate
Step 1 of 2: citrate synthase (unknown stereospecificity) (EC 2.3.3.16); citrate (Si)-synthase (EC 2.3.3.1). Genes: EJC51_18880 (A0A3S9I0Z7), EJC51_35300 (A0A3S9I978)
  oxaloacetate + acetyl-CoA + H2O = citrate + CoA + H(+) [RHEA:16845]
Step 2 of 2: aconitate hydratase (EC 4.2.1.3). Genes: acnA (EJC51_35775, A0A3Q9C3N7)
  citrate = D-threo-isocitrate [RHEA:10336]

Sub-pathway: succinyl-CoA from 2-oxoglutarate (dehydrogenase route)
Step 1 of 1: dihydrolipoyllysine-residue succinyltransferase (EC 2.3.1.61); oxoglutarate dehydrogenase (succinyl-transferring) (EC 1.2.4.2); 2-oxoglutarate decarboxylase (EC 4.1.1.71); 2-hydroxy-3-oxoadipate synthase (EC 2.2.1.5). Genes: EJC51_32455 (A0A3S9I7R5)
  N(6)-[(R)-dihydrolipoyl]-L-lysyl-[protein] + succinyl-CoA = N(6)-[(R)-S(8)-succinyldihydrolipoyl]-L-lysyl-[protein] + CoA [RHEA:15213]
  N(6)-[(R)-lipoyl]-L-lysyl-[protein] + 2-oxoglutarate + H(+) = N(6)-[(R)-S(8)-succinyldihydrolipoyl]-L-lysyl-[protein] + CO2 [RHEA:12188]
  2-oxoglutarate + H(+) = succinate semialdehyde + CO2 [RHEA:10524]
  glyoxylate + 2-oxoglutarate + H(+) = 2-hydroxy-3-oxoadipate + CO2 [RHEA:14341]

Sub-pathway: succinate from succinyl-CoA (ligase route)
Step 1 of 1: succinate--CoA ligase (ADP-forming) (EC 6.2.1.5); succinate--CoA ligase (GDP-forming) (EC 6.2.1.4). Genes: sucC (EJC51_38465, A0A3Q9C1N3), sucD (EJC51_29830, A0A3Q9C239), sucD (EJC51_38470, A0A3Q9C600), sucC (EJC51_29825, A0A3S9I6A9)
  succinate + ATP + CoA = succinyl-CoA + ADP + phosphate [RHEA:17661]
  GTP + succinate + CoA = succinyl-CoA + GDP + phosphate [RHEA:22120]

Sub-pathway: fumarate from succinate (eukaryal route)
Step 1 of 1: succinate dehydrogenase (EC 1.3.5.1). Genes: EJC51_30120 (A0A3S9I6F9)
  a quinone + succinate = fumarate + a quinol [RHEA:40523]

Sub-pathway: (S)-malate from fumarate
Step 1 of 1: fumarate hydratase (EC 4.2.1.2). Genes: fumC (EJC51_31210, A0A3S9I717)
  (S)-malate = fumarate + H2O [RHEA:12460]

Not placed at a step:
Other members. Genes: EJC51_22450 (A0A3Q9BWY4), EJC51_35295 (A0A3S9I920)
